Glutathione biosynthesis in Sphingobium fluviale

Class: Sulfur metabolism. Proteins placed by automatic annotation (unreviewed entries).

Sub-pathway: glutathione from L-cysteine and L-glutamate
Step 2 of 2: glutathione synthase (EC 6.3.2.3). Genes: gshB (EQG66_08810, A0A4Q1KHH6)
  gamma-L-glutamyl-L-cysteine + glycine + ATP = glutathione + ADP + phosphate + H(+) [RHEA:13557]
